EMBL GEMs Afifella pfennigii DSM 17143: PHAs Metabolism
Organism: Afifella pfennigii DSM 17143
14 reactions and 1 gene.
The model file names no subsystems; reactions are grouped by the subsystem or pathway that their identifiers have in BiGG, VMH, KEGG or MetaCyc, so a group may be only a fragment of its pathway.

- CoA + C10:0-Medium-chain length Polyhydroxyalkanoate. → (R)-Hydroxydecanoyl-CoA + Medium-chain length Polyhydroxyalkanoate growing. in the cytosol. DPHAPC100, no gene assigned.
- (R)-Hydroxydecanoyl-CoA + Medium-chain length Polyhydroxyalkanoate growing. → CoA + C10:0-Medium-chain length Polyhydroxyalkanoate. in the cytosol. PHAPC100, encoded by WP_084175043.1.
- (R)-3-Hydroxydodecanoyl-CoA + Medium-chain length Polyhydroxyalkanoate growing. → CoA + C12:0-Medium-chain length Polyhydroxyalkanoate. in the cytosol. PHAPC120, encoded by WP_084175043.1.
- CoA + C12:0-Medium-chain length Polyhydroxyalkanoate. → (R)-3-Hydroxydodecanoyl-CoA + Medium-chain length Polyhydroxyalkanoate growing. in the cytosol. DPHAPC120, no gene assigned.
- (R)-Hydroxydodecanoyl-5-en-CoA + Medium-chain length Polyhydroxyalkanoate growing. → CoA + C12:1-Medium-chain length Polyhydroxyalkanoate. in the cytosol. PHAPC121, encoded by WP_084175043.1.
- CoA + C12:1-Medium-chain length Polyhydroxyalkanoate. → (R)-Hydroxydodecanoyl-5-en-CoA + Medium-chain length Polyhydroxyalkanoate growing. in the cytosol. DPHAPC121, no gene assigned.
- (R)-3-hydroxytetradecanoyl-coa + Medium-chain length Polyhydroxyalkanoate growing. → CoA + C14:0-Medium-chain length Polyhydroxyalkanoate. in the cytosol. PHAPC140, encoded by WP_084175043.1.
- CoA + C14:0-Medium-chain length Polyhydroxyalkanoate. → (R)-3-hydroxytetradecanoyl-coa + Medium-chain length Polyhydroxyalkanoate growing. in the cytosol. DPHAPC140, no gene assigned.
- (R)-3-hydroxy-cis-myristol-7-eoyl-CoA + Medium-chain length Polyhydroxyalkanoate growing. → CoA + C14:1-Medium-chain length Polyhydroxyalkanoate. in the cytosol. PHAPC141, encoded by WP_084175043.1.
- CoA + C14:1-Medium-chain length Polyhydroxyalkanoate. → (R)-3-hydroxy-cis-myristol-7-eoyl-CoA + Medium-chain length Polyhydroxyalkanoate growing. in the cytosol. DPHAPC141, no gene assigned.
- (R)-Hydroxyhexanoyl-CoA + Medium-chain length Polyhydroxyalkanoate growing. → CoA + C6:0-Medium-chain length Polyhydroxyalkanoate in the cytosol. PHAPC60, encoded by WP_084175043.1.
- CoA + C6:0-Medium-chain length Polyhydroxyalkanoate → (R)-Hydroxyhexanoyl-CoA + Medium-chain length Polyhydroxyalkanoate growing. in the cytosol. DPHAPC60, no gene assigned.
- (R)-Hydroxyoctanoyl-CoA + Medium-chain length Polyhydroxyalkanoate growing. → CoA + C8:0-Medium-chain length Polyhydroxyalkanoate. in the cytosol. PHAPC80, encoded by WP_084175043.1.
- CoA + C8:0-Medium-chain length Polyhydroxyalkanoate. → (R)-Hydroxyoctanoyl-CoA + Medium-chain length Polyhydroxyalkanoate growing. in the cytosol. DPHAPC80, no gene assigned.